A KEGG organism pathway
Organism: Pseudomonas qingdaonensis (Prokaryotes > Bacteria > other Gammaproteobacteria > Pseudomonas)
Derived from the reference map by orthology, which does not show that the pathway is active here.
Only part of this genome's gene assignments is listed here.

## Reaction sequence 1
1) GTP => 2,5-Diamino-6-(5-phospho-D-ribosylamino)pyrimidin-4(3H)-one. GTP + 4 H2O <=> Formate + 2,5-Diamino-6-(5-phospho-D-ribosylamino)pyrimidin-4(3H)-one + 2 Orthophosphate (R00425, EC 3.5.4.25). Catalysed by GTP cyclohydrolase II: ribA (KH389_23975); 3,4-dihydroxy 2-butanone 4-phosphate synthase / GTP cyclohydrolase II: KH389_24005.
2) 2,5-Diamino-6-(5-phospho-D-ribosylamino)pyrimidin-4(3H)-one => 5-Amino-6-(5'-phosphoribosylamino)uracil. 2,5-Diamino-6-(5-phospho-D-ribosylamino)pyrimidin-4(3H)-one + H2O <=> 5-Amino-6-(5'-phosphoribosylamino)uracil + Ammonia (R03459, EC 3.5.4.26). Catalysed by diaminohydroxyphosphoribosylaminopyrimidine deaminase / 5-amino-6-(5-phosphoribosylamino)uracil reductase: ribD (KH389_24015).
3) 5-Amino-6-(5'-phosphoribosylamino)uracil => 5-Amino-6-(5'-phospho-D-ribitylamino)uracil. 5-Amino-6-(5'-phospho-D-ribitylamino)uracil + NADP+ <=> 5-Amino-6-(5'-phosphoribosylamino)uracil + NADPH + H+ (R03458, EC 1.1.1.193). Catalysed by diaminohydroxyphosphoribosylaminopyrimidine deaminase / 5-amino-6-(5-phosphoribosylamino)uracil reductase: ribD.
4) 5-Amino-6-(5'-phospho-D-ribitylamino)uracil => 5-Amino-6-(1-D-ribitylamino)uracil. 5-Amino-6-(5'-phospho-D-ribitylamino)uracil + H2O <=> 5-Amino-6-(1-D-ribitylamino)uracil + Orthophosphate (R07280, EC 3.1.3.104). Catalysed by FMN hydrolase / 5-amino-6-(5-phospho-D-ribitylamino)uracil phosphatase: KH389_26165.
5) New starting compound: D-Ribulose 5-phosphate => L-3,4-Dihydroxybutan-2-one 4-phosphate. D-Ribulose 5-phosphate <=> L-3,4-Dihydroxybutan-2-one 4-phosphate + Formate (R07281, EC 4.1.99.12). Catalysed by 3,4-dihydroxy 2-butanone 4-phosphate synthase / GTP cyclohydrolase II: KH389_24005.
6) 5-Amino-6-(1-D-ribitylamino)uracil + L-3,4-Dihydroxybutan-2-one 4-phosphate => 6,7-Dimethyl-8-(D-ribityl)lumazine. 5-Amino-6-(1-D-ribitylamino)uracil + L-3,4-Dihydroxybutan-2-one 4-phosphate <=> 6,7-Dimethyl-8-(D-ribityl)lumazine + 2 H2O + Orthophosphate (R04457, EC 2.5.1.78). Catalysed by 6,7-dimethyl-8-ribityllumazine synthase: KH389_08105, ribE (KH389_24000).
7) 6,7-Dimethyl-8-(D-ribityl)lumazine => Riboflavin. 2 6,7-Dimethyl-8-(D-ribityl)lumazine <=> Riboflavin + 5-Amino-6-(1-D-ribitylamino)uracil (R00066, EC 2.5.1.9). Catalysed by riboflavin synthase: KH389_24010.
8) Riboflavin => FMN. ATP + Riboflavin <=> ADP + FMN (R00549, EC 2.7.1.26). Catalysed by riboflavin kinase / FMN adenylyltransferase: ribF (KH389_22890).
9) FMN => FAD. ATP + FMN <=> Diphosphate + FAD (R00161, EC 2.7.7.2). Catalysed by riboflavin kinase / FMN adenylyltransferase: ribF.

## Further reactions
* FMN => Riboflavin. FMN + H2O <=> Riboflavin + Orthophosphate (R00548, EC 3.1.3.102). Catalysed by FMN hydrolase / 5-amino-6-(5-phospho-D-ribitylamino)uracil phosphatase: KH389_26165.
* FMN => Reduced FMN. Reduced FMN + NAD+ <=> FMN + NADH + H+ (R05705, EC 1.5.1.36). Catalysed by 4-hydroxyphenylacetate 3-hydroxylase, reductase component: KH389_10300.
* Reduced FMN => Dimethylbenzimidazole. Reduced FMN + Oxygen <=> Dimethylbenzimidazole + D-Erythrose 4-phosphate + H2O (R09083, EC 1.13.11.79). Catalysed by 5,6-dimethylbenzimidazole synthase: bluB (KH389_20340).
* Dimethylallyl phosphate + Reduced FMN => Prenylated FMNH2. Dimethylallyl phosphate + Reduced FMN <=> Prenylated FMNH2 + Orthophosphate (R11225, EC 2.5.1.129). Catalysed by flavin prenyltransferase: ubiX (KH389_23695).
* FMN => Reduced FMN. Reduced FMN + NADP+ <=> FMN + NADPH + H+ (R05706, EC 1.5.1.38). Catalysed by FMN reductase: ssuE (KH389_01020), msuE (KH389_04550).
* Riboflavin => Reduced riboflavin. Reduced riboflavin + NAD+ <=> Riboflavin + NADH + H+ (R09750, EC 1.5.1.36). Catalysed by 4-hydroxyphenylacetate 3-hydroxylase, reductase component: KH389_10300.
* FAD => FADH2. FADH2 + NAD+ <=> FAD + NADH + H+ (R09748, EC 1.5.1.36). Catalysed by 4-hydroxyphenylacetate 3-hydroxylase, reductase component: KH389_10300.
* Dimethylallyl diphosphate => Dimethylallyl phosphate. Dimethylallyl diphosphate + H2O <=> Dimethylallyl phosphate + Orthophosphate (R12896, EC 3.6.1.-). Catalysed by ADP-ribose diphosphatase: KH389_02305.

Name of this pathway: Riboflavin metabolism - Pseudomonas qingdaonensis
KEGG pathway pqi00740
Class: Metabolism > Metabolism of cofactors and vitamins

## Modules complete in this genome
* Riboflavin biosynthesis, plants and bacteria, GTP => riboflavin/FMN/FAD (M00125)
